One subsystem of Gut microbiome atlas model msp_0673, a genome-scale metabolic model of unclassified Clostridiales 4 (metagenomic species pangenome msp_0673): 3 reactions.
The model file names no subsystems; reactions are grouped by the subsystem or pathway that their identifiers have in BiGG, VMH, KEGG or MetaCyc, so a group may be only a fragment of its pathway.

reaction | equation | compartment | EC | gene rule | PMID
D-Fructose-6-phosphate D-erythrose-4-phosphate-lyase | Phosphate + H+ + D-fructose-6-phosphate -> H2O + Acetylphosphate + D-Erythrose4-phosphate | cytosol | 4.1.2.9, 4.1.2.22 | - | -
D-Fructose 6-phosphate:D-glyceraldehyde-3-phosphate glycolaldehyde | D-fructose-6-phosphate + Glyceraldehyde3-phosphate <-> D-Xylulose5-phosphate + D-Erythrose4-phosphate | cytosol | 2.2.1.1 | - | -
Sedoheptulose 1,7-bisphosphate D-glyceraldehyde-3-phosphate-lyase | Sedoheptulose 1,7-bisphosphate <-> Glycerone-phosphate + D-Erythrose4-phosphate | cytosol | 4.1.2.13 | - | -

Subsystem: Carbon fixation in photosynthetic organisms